A KEGG organism pathway
Organism: Gaopeijia maritima (Prokaryotes > Bacteria > Gemmatimonadota > Gaopeijia)
Genes are placed on KEGG's reference pathway by orthology. The organism may not use every step.
Only part of this genome's gene assignments is listed here.

Genes
rplA (V3331_01970): large subunit ribosomal protein L1 [K02863]
rplJ (V3331_01975): large subunit ribosomal protein L10 [K02864]
rplK (V3331_01965): large subunit ribosomal protein L11 [K02867]
rplN (V3331_02070): large subunit ribosomal protein L14 [K02874]
rplO (V3331_02115): large subunit ribosomal protein L15 [K02876]
rplP (V3331_02055): large subunit ribosomal protein L16 [K02878]
rplQ (V3331_02160): large subunit ribosomal protein L17 [K02879]
rplR (V3331_02100): large subunit ribosomal protein L18 [K02881]
rplB (V3331_02035): large subunit ribosomal protein L2 [K02886]
rplT (V3331_04255): large subunit ribosomal protein L20 [K02887]
rplU (V3331_07420): large subunit ribosomal protein L21 [K02888]
rplV (V3331_02045): large subunit ribosomal protein L22 [K02890]
rplW (V3331_02030): large subunit ribosomal protein L23 [K02892]
rplX (V3331_02075): large subunit ribosomal protein L24 [K02895]
rpmA (V3331_07415): large subunit ribosomal protein L27 [K02899]
rpmB (V3331_02170): large subunit ribosomal protein L28 [K02902]
rpmC (V3331_02060): large subunit ribosomal protein L29 [K02904]
rplC (V3331_02020): large subunit ribosomal protein L3 [K02906]
rpmD (V3331_02110): large subunit ribosomal protein L30 [K02907]
rpmE (V3331_08375): large subunit ribosomal protein L31 [K02909]
rpmF (V3331_06700): large subunit ribosomal protein L32 [K02911]
rpmG (V3331_01950): large subunit ribosomal protein L33 [K02913]
rpmH (V3331_13750): large subunit ribosomal protein L34 [K02914]
rpmI (V3331_04250): large subunit ribosomal protein L35 [K02916]
rpmJ (V3331_02135): large subunit ribosomal protein L36 [K02919]
rplE (V3331_02080): large subunit ribosomal protein L5 [K02931]
rplL (V3331_01980): large subunit ribosomal protein L7/L12 [K02935]
rplI (V3331_02965): large subunit ribosomal protein L9 [K02939]
V3331_06575: 30S ribosomal protein S1 [K02945]
rpsK (V3331_02145): small subunit ribosomal protein S11 [K02948]
rpsL (V3331_01995): small subunit ribosomal protein S12 [K02950]
rpsM (V3331_02140): small subunit ribosomal protein S13 [K02952]
rpsO (V3331_03355): small subunit ribosomal protein S15 [K02956]
rpsQ (V3331_02065): small subunit ribosomal protein S17 [K02961]
rpsS (V3331_02040): small subunit ribosomal protein S19 [K02965]
rpsB (V3331_03200): small subunit ribosomal protein S2 [K02967]
rpsU (V3331_16665): small subunit ribosomal protein S21 [K02970]
rpsC (V3331_02050): small subunit ribosomal protein S3 [K02982]
rpsD (V3331_02150): small subunit ribosomal protein S4 [K02986]
rpsE (V3331_02105): small subunit ribosomal protein S5 [K02988]
rpsG (V3331_02000): small subunit ribosomal protein S7 [K02992]
rpsH (V3331_02090): small subunit ribosomal protein S8 [K02994]
rpsI (V3331_03195): small subunit ribosomal protein S9 [K02996]

This pathway is Ribosome - Gaopeijia maritima.
KEGG pathway gmt03010
Class: Genetic Information Processing > Translation
